3-dehydroquinate biosynthesis I

Organism: Shewanella oneidensis MR-1
Source: SONE211586Cyc 22.5 (computationally predicted pathway/genome database)

Steps:
1. phosphoenolpyruvate + D-erythrose 4-phosphate + H2O => 3-deoxy-D-arabino-heptulosonate 7-phosphate + phosphate (EC 2.5.1.54; DAHPSYN-RXN)
   enzyme: 3-deoxy-7-phosphoheptulonate synthase, encoded by aroG (SO_0756), aroH (SO_2646); located in cytosol
   enzyme: phospho-2-dehydro-3-deoxyheptonate aldolase tyr-sensitive AroF, encoded by aroF (SO_1361); located in cytosol
   enzyme: multifunctional chorismate mutase P/prephenate dehydratase/DAHP synthetase PheA, encoded by pheA (SO_1367); located in cytosol
2. 3-deoxy-D-arabino-heptulosonate 7-phosphate => 3-dehydroquinate + phosphate (EC 4.2.3.4; 3-DEHYDROQUINATE-SYNTHASE-RXN)
   enzyme: 3-dehydroquinate synthase AroB, encoded by aroB (SO_0287); located in cytosol

Genes (5): aroG, aroH, aroF, pheA, aroB

Identifier: PWY-6164
Pathway class: 3-Dehydroquinate Biosynthesis
Part of: chorismate biosynthesis I
Linked pathways: 3-dehydroquinate -> chorismate biosynthesis from 3-dehydroquinate; D-erythrose 4-phosphate -> pentose phosphate pathway (non-oxidative branch)
Evidence: computational
